Glycine, serine, alanine, and threonine metabolism in Mycobacterium bacteremicum DSM 45578
Subsystem of EMBL GEMs Mycobacterium bacteremicum DSM 45578, a genome-scale metabolic model of Mycobacterium bacteremicum DSM 45578. It holds 3 reactions and 3 genes.
The model file names no subsystems; reactions are grouped by the subsystem or pathway that their identifiers have in BiGG, VMH, KEGG or MetaCyc, so a group may be only a fragment of its pathway.

1. HSDx, EC 1.1.1.3
   L-Homoserine + NAD+ <=> L-Aspartate 4-semialdehyde + H+ + NADH  (cytosol)
   Genes: WP_083060949.1

2. L-allo-Threonine Aldolase (THRA2i), EC 4.1.2.5
   L-Allo-threonine => Acetaldehyde + Glycine  (cytosol)
   Genes: WP_083060069.1 or WP_083061250.1

3. Threonine aldolase (THRAi), EC 4.1.2.5
   L-Threonine => Acetaldehyde + Glycine  (cytosol)
   Genes: WP_083060069.1 or WP_083061250.1